Organism: Phocoenobacter uteri. Proteins placed by automatic annotation (unreviewed entries).

Member: enoyl-[acyl-carrier-protein] reductase (NADH) (EC 1.3.1.9). Genes: fabI (NCTC12872_01149, A0A379CA77)
  a 2,3-saturated acyl-[ACP] + NAD(+) = a (2E)-enoyl-[ACP] + NADH + H(+) [RHEA:10240]
Member: beta-ketoacyl-[acyl-carrier-protein] synthase III (EC 2.3.1.180). Genes: fabH (NCTC12872_01753, A0A379CC84)
  malonyl-[ACP] + acetyl-CoA + H(+) = 3-oxobutanoyl-[ACP] + CO2 + CoA [RHEA:12080]
Member: 3-oxoacyl-[acyl-carrier-protein] reductase (EC 1.1.1.100). Genes: fabG (NCTC12872_00137, A0A379C962)
  a (3R)-hydroxyacyl-[ACP] + NADP(+) = a 3-oxoacyl-[ACP] + NADPH + H(+) [RHEA:17397]
Member: beta-ketoacyl-[acyl-carrier-protein] synthase I (EC 2.3.1.41). Genes: fabB (NCTC12872_01930, A0A379CBX0)
  a fatty acyl-[ACP] + malonyl-[ACP] + H(+) = a 3-oxoacyl-[ACP] + holo-[ACP] + CO2 [RHEA:22836]
  (3Z)-decenoyl-[ACP] + malonyl-[ACP] + H(+) = 3-oxo-(5Z)-dodecenoyl-[ACP] + holo-[ACP] + CO2 [RHEA:54940]
Other members. Genes: accB (NCTC12872_01368, A0A379CAV9), acpP (NCTC12872_01442, A0A379CCR6)

Pathway: fatty acid biosynthesis (lipid metabolism) in Phocoenobacter uteri.
